Path2Models BMID000000140991: D-Glutamine and D-glutamate metabolism
Organism: Schistosoma mansoni
4 reactions and 10 genes.
The model assigns no subsystems; reactions are grouped by the KEGG pathway of their KEGG reaction, so a group may be only a fragment of its pathway. Arrows are two-way because the pipeline did not curate directions.

1. L-Glutamine amidohydrolase, EC 1.4.1.13, 1.4.7.1, 3.5.1.2, 3.5.1.38, 4.3.3.6, 6.3.5.4, 6.3.5.5
   H2O + L-glutamine zwitterion <-> NH4(+) + L-glutamate  (intracellular)
   Genes: Smp_147040 or Smp_091460 or MetaCyc_SMP_147040_MONOMER
   KEGG R00256

2. L-glutamate:NAD+ oxidoreductase (deaminating), EC 1.4.1.2, 1.4.1.3, 1.4.1.4
   H2O + NAD(+) + L-glutamate <-> H(+) + NADH(2-) + NH4(+) + 2-oxoglutarate  (intracellular)
   Genes: Smp_093820 or Smp_128380_2 or MetaCyc_SMP_093820_MONOMER
   KEGG R00243

3. L-Glutamate:NADP+ oxidoreductase (deaminating), EC 1.4.1.13, 1.4.1.2, 1.4.1.3, 1.4.1.4
   H2O + NADP(+) + L-glutamate <-> H(+) + NH4(+) + 2-oxoglutarate + NADPH  (intracellular)
   Genes: Smp_093820 or Smp_128380_2 or MetaCyc_SMP_093820_MONOMER or MetaCyc_SMP_128370_MONOMER or MetaCyc_SMP_128380_1_MONOMER or MetaCyc_SMP_128380_3_MONOMER or MetaCyc_SMP_128380_2_MONOMER
   KEGG R00248

4. D-Glutamine amidohydrolase, EC 3.5.1.2, 3.5.1.35, 3.5.1.38
   NH4(+) + D-glutamate <-> D-glutamine + H2O  (intracellular)
   Genes: Smp_147040
   KEGG R01579

Genes: Smp_093820, Smp_128380_2, MetaCyc_SMP_093820_MONOMER, MetaCyc_SMP_128370_MONOMER, MetaCyc_SMP_128380_1_MONOMER, MetaCyc_SMP_128380_3_MONOMER, MetaCyc_SMP_128380_2_MONOMER, Smp_147040, Smp_091460, MetaCyc_SMP_147040_MONOMER